CTP biosynthesis via de novo pathway in Macrococcoides goetzii

Class: Pyrimidine metabolism. Proteins placed by automatic annotation (unreviewed entries).

Sub-pathway: UDP from UMP (UMPK route)
Step 1 of 1: UMP kinase (EC 2.7.4.22). Genes: pyrH (BFS35_003760, A0A2G5NS37)
  UMP + ATP = UDP + ADP [RHEA:24400]

Sub-pathway: CTP from UDP
Step 2 of 2: CTP synthase (glutamine hydrolyzing) (EC 6.3.4.2). Genes: pyrG (BFS35_010525, A0A395G8C3)
  UTP + L-glutamine + ATP + H2O = CTP + L-glutamate + ADP + phosphate + 2 H(+) [RHEA:26426]
  UTP + NH4(+) + ATP = CTP + ADP + phosphate + 2 H(+) [RHEA:16597]
  L-glutamine + H2O = L-glutamate + NH4(+) [RHEA:15889]
